L-phenylalanine degradation in Diutina rugosa

Class: Amino-acid degradation. Proteins placed by automatic annotation (unreviewed entries).

Sub-pathway: acetoacetate and fumarate from L-phenylalanine
Step 3 of 6: 4-hydroxyphenylpyruvate dioxygenase (EC 1.13.11.27). Genes: DIURU_003612 (A0A642UL75)
  3-(4-hydroxyphenyl)pyruvate + O2 = homogentisate + CO2 [RHEA:16189]
